# Protein translocation > nucleus > nuclear pore complex (NPC) > transmembrane ring > nucleoporin (GP210)

Organism: Zea mays
Source: MapMan bin assignment (MapMan store resource 537)

Genes assigned to this bin (5):
LOC100384390, LOC103638765, Zm00001d005356, Zm00001d046298, Zm00001d048005

Identifier: 23.5.1.4.1
Parent bin: Protein translocation > nucleus > nuclear pore complex (NPC) > transmembrane ring
